Organism: Achromobacter dolens. Proteins placed by automatic annotation (unreviewed entries).

Sub-pathway: 7,8-diaminononanoate from 8-amino-7-oxononanoate (SAM route)
Step 1 of 1: adenosylmethionine--8-amino-7-oxononanoate transaminase (EC 2.6.1.62). Genes: bioA (LMG26841_00094, A0A6S7C5A9)
  (8S)-8-amino-7-oxononanoate + S-adenosyl-L-methionine = S-adenosyl-4-methylsulfanyl-2-oxobutanoate + (7R,8S)-7,8-diammoniononanoate [RHEA:16861]

Sub-pathway: biotin from 7,8-diaminononanoate
Step 1 of 2: dethiobiotin synthase (EC 6.3.3.3). Genes: bioD1 (LMG26841_00090, A0A6S7DJY5)
  (7R,8S)-7,8-diammoniononanoate + CO2 + ATP = (4R,5S)-dethiobiotin + ADP + phosphate + 3 H(+) [RHEA:15805]
Step 2 of 2: biotin synthase (EC 2.8.1.6). Genes: bioB (LMG26841_02814, A0A6S7DYT1)
  (4R,5S)-dethiobiotin + (sulfur carrier)-SH + 2 reduced [2Fe-2S]-[ferredoxin] + 2 S-adenosyl-L-methionine = (sulfur carrier)-H + biotin + 2 5'-deoxyadenosine + 2 L-methionine + 2 oxidized [2Fe-2S]-[ferredoxin] [RHEA:22060]

Not placed at a step:
Member: 8-amino-7-oxononanoate synthase (EC 2.3.1.47). Genes: bioF (LMG26841_00093, A0A6S7BSK2)
  6-carboxyhexanoyl-[ACP] + L-alanine + H(+) = (8S)-8-amino-7-oxononanoate + holo-[ACP] + CO2 [RHEA:42288]

Pathway: biotin biosynthesis (cofactor biosynthesis) in Achromobacter dolens.
